MapMan bin: 10 > 2 > 4 > 3 > 1
Species: Solanum tuberosum
Database: MapMan bin assignment (Mercator4 v7, UniTato)
Identifier: 10.2.4.3.1
Parent bin: 10 > 2 > 4 > 3

Genes assigned to this bin (8):
- Soltu.DM.02G004800
- Soltu.DM.02G022410
- Soltu.DM.02G026560
- Soltu.DM.03G003180
- Soltu.DM.03G003260
- Soltu.DM.04G038090
- Soltu.DM.10G018380
- Soltu.DM.12G004630
